Phosphatidylinositol signaling pathway in Spheniscus mendiculus

Class: Signal transduction. Proteins placed by automatic annotation (unreviewed entries).

Member. Genes: INPP4B (FQV24_0014522, A0A8J4IPW4)
  1D-myo-inositol 3,4-bisphosphate + H2O = 1D-myo-inositol 3-phosphate + phosphate [RHEA:43388]
Member. Genes: Inpp4a (FQV24_0008632, A0A8J4MKB9)
  1D-myo-inositol 3,4-bisphosphate + H2O = 1D-myo-inositol 3-phosphate + phosphate [RHEA:43388]
  1D-myo-inositol 1,3,4-trisphosphate + H2O = 1D-myo-inositol 1,3-bisphosphate + phosphate [RHEA:43392]
